A KEGG organism pathway
Organism: Nitratireductor kimnyeongensis (Prokaryotes > Bacteria > Alphaproteobacteria > Nitratireductor)
Genes are placed on KEGG's reference pathway by orthology. The organism may not use every step.
Only part of this genome's gene assignments is listed here.

Reactions
  dTDP-glucose => dTDP-4-oxo-6-deoxy-D-glucose. dTDP-glucose <=> dTDP-4-oxo-6-deoxy-D-glucose + H2O (R06513, EC 4.2.1.46). Catalysed by dTDP-glucose 4,6-dehydratase: KW403_01380.
  D-Glucose 1-phosphate <=> D-Glucose 6-phosphate (R08639, EC 5.4.2.2). Catalysed by phosphomannomutase / phosphoglucomutase: KW403_14360.
  1D-myo-Inositol 3-phosphate => myo-Inositol. 1D-myo-Inositol 3-phosphate + H2O <=> myo-Inositol + Orthophosphate (R01187, EC 3.1.3.25). Catalysed by myo-inositol-1(or 4)-monophosphatase: KW403_11680.
  myo-Inositol => 2,4,6/3,5-Pentahydroxycyclohexanone. myo-Inositol + NAD+ <=> 2,4,6/3,5-Pentahydroxycyclohexanone + NADH + H+ (R01183, EC 1.1.1.18). Catalysed by myo-inositol 2-dehydrogenase / D-chiro-inositol 1-dehydrogenase: iolG (KW403_18355).
  D-Glucose => D-Glucose 6-phosphate. ATP + D-Glucose <=> ADP + D-Glucose 6-phosphate (R00299, EC 2.7.1.2). Catalysed by glucokinase: KW403_08355.

The pathway described above: Streptomycin biosynthesis - Nitratireductor kimnyeongensis
KEGG pathway nki00521
Class: Metabolism > Biosynthesis of other secondary metabolites
